L-proline biosynthesis in Methanobacterium congolense

Class: Amino-acid biosynthesis. Proteins placed by automatic annotation (unreviewed entries).

Sub-pathway: L-proline from L-glutamate 5-semialdehyde
Step 1 of 1: pyrroline-5-carboxylate reductase (EC 1.5.1.2). Genes: proG (MCBB_2135, A0A1D3L4X7)
  L-proline + NADP(+) = (S)-1-pyrroline-5-carboxylate + NADPH + 2 H(+) [RHEA:14109]
  L-proline + NAD(+) = (S)-1-pyrroline-5-carboxylate + NADH + 2 H(+) [RHEA:14105]
